D-Amino acid metabolism - Ensifer sp. PDNC004
KEGG pathway enp00470
Organism: Ensifer sp. PDNC004 (Prokaryotes > Bacteria > Alphaproteobacteria > Ensifer)
The steps and any description are KEGG's general ones. This genome's genes are matched to them by orthology.
Class: Metabolism > Metabolism of other amino acids

[Hydroxyproline degradation, trans-4-hydroxy-L-proline => 2-oxoglutarate (module M00948, partly present)]
1) Hydroxyproline <=> cis-4-Hydroxy-D-proline (R03296, EC 5.1.1.8). Catalysed by 4-hydroxyproline epimerase: JVX98_05450.
2) cis-4-Hydroxy-D-proline => 1-Pyrroline-4-hydroxy-2-carboxylate. Reaction R11428. No gene is listed for this step.
3) 1-Pyrroline-4-hydroxy-2-carboxylate => 2,5-Dioxopentanoate. 1-Pyrroline-4-hydroxy-2-carboxylate + H2O <=> 2,5-Dioxopentanoate + Ammonia (R02280, EC 3.5.4.22). Catalysed by 1-pyrroline-4-hydroxy-2-carboxylate deaminase: JVX98_05490.
4) 2,5-Dioxopentanoate => 2-Oxoglutarate. 2,5-Dioxopentanoate + NADP+ + H2O <=> 2-Oxoglutarate + NADPH + H+ (R00264, EC 1.2.1.26). Catalysed by 2,5-dioxopentanoate dehydrogenase: JVX98_05480.

[Further reactions]
  D-Arginine => 5-Guanidino-2-oxopentanoate. D-Arginine + Acceptor + H2O <=> 5-Guanidino-2-oxopentanoate + Ammonia + Reduced acceptor (R11018, EC 1.4.99.6). Catalysed by D-arginine dehydrogenase: JVX98_01465.
  D-Ornithine <=> 5-Amino-2-oxopentanoic acid. D-Ornithine + 2-Oxo acid <=> 5-Amino-2-oxopentanoic acid + D-Amino acid (R02459, EC 2.6.1.21). Catalysed by D-alanine transaminase: JVX98_02945, JVX98_14470.
  D-Arginine <=> 5-Guanidino-2-oxopentanoate. D-Arginine + 2-Oxo acid <=> 5-Guanidino-2-oxopentanoate + D-Amino acid (R02924, EC 2.6.1.21). Catalysed by D-alanine transaminase: JVX98_02945, JVX98_14470.
  L-Arginine <=> D-Arginine (R00567, EC 5.1.1.10). Catalysed by amino-acid racemase: JVX98_04440.
  L-Alanine <=> D-Alanine (R00401, EC 5.1.1.1). Catalysed by alanine racemase: alr (JVX98_00795), alr (JVX98_16330).
  D-Alanine <=> Pyruvate. D-Alanine + 2-Oxoglutarate <=> Pyruvate + D-Glutamate (R01148, EC 2.6.1.21). Catalysed by D-alanine transaminase: JVX98_02945, JVX98_14470.
  D-Alanine => D-Alanyl-D-alanine. ATP + 2 D-Alanine <=> ADP + Orthophosphate + D-Alanyl-D-alanine (R01150, EC 6.3.2.4). Catalysed by D-alanine-D-alanine ligase: JVX98_08785, JVX98_10310.
  D-Alanine <=> Pyruvate. D-Amino acid + Pyruvate <=> 2-Oxo acid + D-Alanine (R01344, EC 2.6.1.21). Catalysed by D-alanine transaminase: JVX98_02945, JVX98_14470.
  L-Aspartate <=> D-Aspartate (R00491, EC 5.1.1.13). Catalysed by aspartate racemase: JVX98_09285.
  L-Glutamine <=> D-Glutamine (R00579, EC 5.1.1.10). Catalysed by amino-acid racemase: JVX98_04440.
  D-Glutamine => D-Glutamate. D-Glutamine + H2O <=> D-Glutamate + Ammonia (R01579, EC 3.5.1.2). Catalysed by glutaminase: JVX98_12065; phosphoribosylformylglycinamidine synthase subunit PurQ / glutaminase: purQ (JVX98_12130).
  D-Glutamate => UDP-N-acetylmuramoyl-L-alanyl-D-glutamate. ATP + UDP-N-acetylmuramoyl-L-alanine + D-Glutamate <=> ADP + Orthophosphate + UDP-N-acetylmuramoyl-L-alanyl-D-glutamate (R02783, EC 6.3.2.9). Catalysed by UDP-N-acetylmuramoylalanine--D-glutamate ligase: JVX98_08745.
  N-Acetyl-D-glutamate <=> N-Acetyl-L-glutamate (R13097, EC 5.1.1.25). Catalysed by L-Ala-D/L-Glu epimerase / N-acetyl-D-glutamate racemase: JVX98_11825.
  L-Glutamate <=> D-Glutamate (R00260, EC 5.1.1.3). Catalysed by glutamate racemase: JVX98_12040.
  L-Serine <=> D-Serine (R00589, EC 5.1.1.10). Catalysed by amino-acid racemase: JVX98_04440.
  L-Ornithine <=> D-Ornithine (R00672, EC 5.1.1.10). Catalysed by amino-acid racemase: JVX98_04440.
  D-Phenylalanine => Phenylpyruvate. D-Phenylalanine + H2O + Quinone <=> Phenylpyruvate + Ammonia + Hydroquinone (R01374, EC 1.4.5.1). Catalysed by D-amino-acid dehydrogenase: JVX98_00790.
  D-Phenylalanine <=> Phenylpyruvate. D-Phenylalanine + 2-Oxoglutarate <=> Phenylpyruvate + D-Glutamate (R01582, EC 2.6.1.21). Catalysed by D-alanine transaminase: JVX98_02945, JVX98_14470.
  L-Cysteine <=> D-Cysteine (R00903, EC 5.1.1.10). Catalysed by amino-acid racemase: JVX98_04440.
  L-Proline <=> D-Proline (R01255, EC 5.1.1.4). Catalysed by proline racemase: JVX98_32045.
  LL-2,6-Diaminoheptanedioate <=> meso-2,6-Diaminoheptanedioate (R02735, EC 5.1.1.7). Catalysed by diaminopimelate epimerase: JVX98_23165.
  meso-2,6-Diaminoheptanedioate => L-Lysine. meso-2,6-Diaminoheptanedioate <=> L-Lysine + CO2 (R00451, EC 4.1.1.20). Catalysed by diaminopimelate decarboxylase: lysA (JVX98_25965).
  L-Lysine <=> D-Lysine (R00460, EC 5.1.1.10). Catalysed by amino-acid racemase: JVX98_04440.
  D-Lysine => 6-Amino-2-oxohexanoate. D-Lysine + 2-Oxo acid <=> 6-Amino-2-oxohexanoate + D-Amino acid (R02851, EC 2.6.1.21). Catalysed by D-alanine transaminase: JVX98_02945, JVX98_14470.
